Lipoate biosynthesis in Candidatus Profftia tarda

Genome GCF_904848675.1 (Gammaproteobacteria); 1 of 3 orthologous groups present.

- LipB, Lipoate-protein ligase B (COG0321; EC 2.3.1.181): KTT71_RS00185 (WP_216782482.1, 219 aa)
Not found in this genome: LipA (COG0320), LplA (COG0095)
